Organism: Ditibartonella choladocola. Proteins placed by automatic annotation (unreviewed entries).

Sub-pathway: protein N(6)-(lipoyl)lysine from octanoyl-[acyl-carrier-protein]
Step 1 of 2: lipoyl(octanoyl) transferase (EC 2.3.1.181). Genes: lipB (BBC0122_011320, A0A1U9MHX0)
  octanoyl-[ACP] + L-lysyl-[protein] = N(6)-octanoyl-L-lysyl-[protein] + holo-[ACP] + H(+) [RHEA:17665]
Step 2 of 2: lipoyl synthase (EC 2.8.1.8). Genes: lipA (BBC0122_009330, A0A1U9MH64)
  [[Fe-S] cluster scaffold protein carrying a second [4Fe-4S](2+) cluster] + N(6)-octanoyl-L-lysyl-[protein] + 2 oxidized [2Fe-2S]-[ferredoxin] + 2 S-adenosyl-L-methionine + 4 H(+) = [[Fe-S] cluster scaffold protein] + N(6)-[(R)-dihydrolipoyl]-L-lysyl-[protein] + 4 Fe(3+) + 2 hydrogen sulfide + 2 5'-deoxyadenosine + 2 L-methionine + 2 reduced [2Fe-2S]-[ferredoxin] [RHEA:16585]

Pathway: protein lipoylation via endogenous pathway (protein modification) in Ditibartonella choladocola.
